MapMan bin: Protein biosynthesis > ribosome biogenesis > small ribosomal subunit (SSU) > SSU processome > pre-40S ribosomal subunit nuclear assembly > UtpA module
Species: Trochodendron aralioides
Database: MapMan bin assignment (PLAZA 5.0)
Identifier: 17.1.3.2.1.2
Parent bin: Protein biosynthesis > ribosome biogenesis > small ribosomal subunit (SSU) > SSU processome > pre-40S ribosomal subunit nuclear assembly
Child terms with annotated genes: Protein biosynthesis > ribosome biogenesis > small ribosomal subunit (SSU) > SSU processome > pre-40S ribosomal subunit nuclear assembly > UtpA module > assembly factor (UTP4/PCN) (4); Protein biosynthesis > ribosome biogenesis > small ribosomal subunit (SSU) > SSU processome > pre-40S ribosomal subunit nuclear assembly > UtpA module > assembly factor (UTP10) (1); Protein biosynthesis > ribosome biogenesis > small ribosomal subunit (SSU) > SSU processome > pre-40S ribosomal subunit nuclear assembly > UtpA module > assembly factor (SWA1) (1)

Protein biosynthesis > ribosome biogenesis > small ribosomal subunit (SSU) > SSU processome > pre-40S ribosomal subunit nuclear assembly > UtpA module > assembly factor (UTP4/PCN) (4):
TAR376G0760, TAR376G0468, TAR628G0363, TAR376G0365

Protein biosynthesis > ribosome biogenesis > small ribosomal subunit (SSU) > SSU processome > pre-40S ribosomal subunit nuclear assembly > UtpA module > assembly factor (UTP10) (1):
TAR375G0563

Protein biosynthesis > ribosome biogenesis > small ribosomal subunit (SSU) > SSU processome > pre-40S ribosomal subunit nuclear assembly > UtpA module > assembly factor (SWA1) (1):
TAR362G0205
